# Lipoic acid metabolism - Shewanella algae
KEGG pathway salg00785
Organism: Shewanella algae (Prokaryotes > Bacteria > other Gammaproteobacteria > Shewanella)
Derived from the reference map by orthology, which does not show that the pathway is active here.
Only part of this genome's gene assignments is listed here.
Class: Metabolism > Metabolism of cofactors and vitamins

Pyruvate oxidation, pyruvate => acetyl-CoA (module M00307, complete in this genome):
(1) Pyruvate + Thiamin diphosphate => 2-(alpha-Hydroxyethyl)thiamine diphosphate. Pyruvate + Thiamin diphosphate <=> 2-(alpha-Hydroxyethyl)thiamine diphosphate + CO2 (R00014, EC 1.2.4.1). Catalysed by pyruvate dehydrogenase E1 component: BS332_09655.
(2) 2-(alpha-Hydroxyethyl)thiamine diphosphate + Enzyme N6-(lipoyl)lysine <=> [Dihydrolipoyllysine-residue acetyltransferase] S-acetyldihydrolipoyllysine + Thiamin diphosphate (R03270, EC 1.2.4.1). Catalysed by pyruvate dehydrogenase E1 component: BS332_09655.
(3) [Dihydrolipoyllysine-residue acetyltransferase] S-acetyldihydrolipoyllysine => Acetyl-CoA + Enzyme N6-(dihydrolipoyl)lysine. Acetyl-CoA + Enzyme N6-(dihydrolipoyl)lysine <=> CoA + [Dihydrolipoyllysine-residue acetyltransferase] S-acetyldihydrolipoyllysine (R02569, EC 2.3.1.12). Catalysed by pyruvate dehydrogenase E2 component (dihydrolipoyllysine-residue acetyltransferase): BS332_09660.
Alternative to steps 1-3: Pyruvate => Acetyl-CoA. Pyruvate + CoA + NAD+ <=> Acetyl-CoA + CO2 + NADH + H+ (R00209, EC 1.2.1.104). Catalysed by pyruvate dehydrogenase E1 component: BS332_09655; dihydrolipoyl dehydrogenase: BS332_09665; pyruvate dehydrogenase E2 component (dihydrolipoyllysine-residue acetyltransferase): BS332_09660.
(4) Enzyme N6-(dihydrolipoyl)lysine <=> Enzyme N6-(lipoyl)lysine. Enzyme N6-(dihydrolipoyl)lysine + NAD+ <=> Enzyme N6-(lipoyl)lysine + NADH + H+ (R07618, EC 1.8.1.4). Catalysed by dihydrolipoyl dehydrogenase: BS332_09665.

Glycine cleavage system (module M00621, complete in this genome):
(1) Glycine + Lipoylprotein <=> [Protein]-S8-aminomethyldihydrolipoyllysine + CO2 (R03425, EC 1.4.4.2). Catalysed by glycine cleavage system P protein (glycine dehydrogenase): BS332_02720.
(2) [Protein]-S8-aminomethyldihydrolipoyllysine + Tetrahydrofolate <=> Dihydrolipoylprotein + 5,10-Methylenetetrahydrofolate + Ammonia (R04125, EC 2.1.2.10). Catalysed by glycine cleavage system T protein (aminomethyltransferase): gcvT (BS332_02730).
(3) Dihydrolipoylprotein <=> Lipoylprotein. Dihydrolipoylprotein + NAD+ <=> Lipoylprotein + NADH + H+ (R03815, EC 1.8.1.4). Catalysed by dihydrolipoyl dehydrogenase: BS332_09665.
(4) From the substrate of step 2: Glycine + Tetrahydrofolate => Ammonia + 5,10-Methylenetetrahydrofolate. Glycine + Tetrahydrofolate + NAD+ <=> 5,10-Methylenetetrahydrofolate + Ammonia + CO2 + NADH + H+ (R01221, EC 1.4.1.27). Catalysed by glycine cleavage system P protein (glycine dehydrogenase): BS332_02720; dihydrolipoyl dehydrogenase: BS332_09665; glycine cleavage system T protein (aminomethyltransferase): gcvT; glycine cleavage system H protein: BS332_02725.

Lipoic acid biosynthesis, plants and bacteria, octanoyl-ACP => dihydrolipoyl-E2/H (module M00881, complete in this genome):
(1) Octanoyl-[acp] => [Lipoyl-carrier protein E2]-N6-octanoyl-L-lysine. Octanoyl-[acp] + Lipoyl-carrier protein E2 <=> [Lipoyl-carrier protein E2]-N6-octanoyl-L-lysine + Acyl-carrier protein (R12427, EC 2.3.1.181). Catalysed by lipoyl(octanoyl) transferase: BS332_12545.
(2) [Lipoyl-carrier protein E2]-N6-octanoyl-L-lysine => Enzyme N6-(dihydrolipoyl)lysine. Reaction R12423.
(3) From the substrate of step 1: Octanoyl-[acp] => [Glycine cleavage system H]-N6-octanoyl-L-lysine. Octanoyl-[acp] + Glycine cleavage system H <=> [Glycine cleavage system H]-N6-octanoyl-L-lysine + Acyl-carrier protein (R12428, EC 2.3.1.181). Catalysed by lipoyl(octanoyl) transferase: BS332_12545.
(4) [Glycine cleavage system H]-N6-octanoyl-L-lysine => Dihydrolipoylprotein. Reaction R12424.

Further reactions:
Links Enzyme N6-(dihydrolipoyl)lysine + 2-Methylpropanoyl-CoA and [Dihydrolipoyllysine-residue (2-methylpropanoyl)transferase] S-(2-methylpropanoyl)dihydrolipoyllysine. 2-Methylpropanoyl-CoA + Enzyme N6-(dihydrolipoyl)lysine <=> CoA + [Dihydrolipoyllysine-residue (2-methylpropanoyl)transferase] S-(2-methylpropanoyl)dihydrolipoyllysine (R02662, EC 2.3.1.168). Catalysed by 2-oxoisovalerate dehydrogenase E2 component (dihydrolipoyl transacylase): BS332_18140.
Links Enzyme N6-(dihydrolipoyl)lysine + (S)-2-Methylbutanoyl-CoA and [Dihydrolipoyllysine-residue (2-methylpropanoyl)transferase] S-(2-methylbutanoyl)dihydrolipoyllysine. (S)-2-Methylbutanoyl-CoA + Enzyme N6-(dihydrolipoyl)lysine <=> CoA + [Dihydrolipoyllysine-residue (2-methylpropanoyl)transferase] S-(2-methylbutanoyl)dihydrolipoyllysine (R03174, EC 2.3.1.168). Catalysed by 2-oxoisovalerate dehydrogenase E2 component (dihydrolipoyl transacylase): BS332_18140.
Links Enzyme N6-(dihydrolipoyl)lysine + 3-Methylbutanoyl-CoA and [Dihydrolipoyllysine-residue (2-methylpropanoyl)transferase] S-(3-methylbutanoyl)dihydrolipoyllysine. 3-Methylbutanoyl-CoA + Enzyme N6-(dihydrolipoyl)lysine <=> CoA + [Dihydrolipoyllysine-residue (2-methylpropanoyl)transferase] S-(3-methylbutanoyl)dihydrolipoyllysine (R04097, EC 2.3.1.168). Catalysed by 2-oxoisovalerate dehydrogenase E2 component (dihydrolipoyl transacylase): BS332_18140.
2-Oxoglutarate + Thiamin diphosphate => 3-Carboxy-1-hydroxypropyl-ThPP. 2-Oxoglutarate + Thiamin diphosphate <=> 3-Carboxy-1-hydroxypropyl-ThPP + CO2 (R00621, EC 1.2.4.2). Catalysed by 2-oxoglutarate dehydrogenase E1 component: BS332_20915.
3-Carboxy-1-hydroxypropyl-ThPP + Enzyme N6-(lipoyl)lysine <=> [Dihydrolipoyllysine-residue succinyltransferase] S-succinyldihydrolipoyllysine + Thiamin diphosphate (R03316, EC 1.2.4.2). Catalysed by 2-oxoglutarate dehydrogenase E1 component: BS332_20915.
Links Thiamin diphosphate + 3-Methyl-2-oxobutanoic acid and 2-Methyl-1-hydroxypropyl-ThPP. 3-Methyl-2-oxobutanoic acid + Thiamin diphosphate <=> 2-Methyl-1-hydroxypropyl-ThPP + CO2 (R07599, EC 1.2.4.4). Catalysed by 2-oxoisovalerate dehydrogenase E1 component subunit alpha: BS332_18150; 2-oxoisovalerate dehydrogenase E1 component subunit beta: BS332_18145.
Links 2-Methyl-1-hydroxypropyl-ThPP + Enzyme N6-(lipoyl)lysine and Thiamin diphosphate + [Dihydrolipoyllysine-residue (2-methylpropanoyl)transferase] S-(2-methylpropanoyl)dihydrolipoyllysine. 2-Methyl-1-hydroxypropyl-ThPP + Enzyme N6-(lipoyl)lysine <=> [Dihydrolipoyllysine-residue (2-methylpropanoyl)transferase] S-(2-methylpropanoyl)dihydrolipoyllysine + Thiamin diphosphate (R07600, EC 1.2.4.4). Catalysed by 2-oxoisovalerate dehydrogenase E1 component subunit alpha: BS332_18150; 2-oxoisovalerate dehydrogenase E1 component subunit beta: BS332_18145.
Links Thiamin diphosphate + 4-Methyl-2-oxopentanoate and 3-Methyl-1-hydroxybutyl-ThPP. 4-Methyl-2-oxopentanoate + Thiamin diphosphate <=> 3-Methyl-1-hydroxybutyl-ThPP + CO2 (R07601, EC 1.2.4.4). Catalysed by 2-oxoisovalerate dehydrogenase E1 component subunit alpha: BS332_18150; 2-oxoisovalerate dehydrogenase E1 component subunit beta: BS332_18145.
Links 3-Methyl-1-hydroxybutyl-ThPP + Enzyme N6-(lipoyl)lysine and Thiamin diphosphate + [Dihydrolipoyllysine-residue (2-methylpropanoyl)transferase] S-(3-methylbutanoyl)dihydrolipoyllysine. 3-Methyl-1-hydroxybutyl-ThPP + Enzyme N6-(lipoyl)lysine <=> [Dihydrolipoyllysine-residue (2-methylpropanoyl)transferase] S-(3-methylbutanoyl)dihydrolipoyllysine + Thiamin diphosphate (R07602, EC 1.2.4.4). Catalysed by 2-oxoisovalerate dehydrogenase E1 component subunit alpha: BS332_18150; 2-oxoisovalerate dehydrogenase E1 component subunit beta: BS332_18145.
Links Thiamin diphosphate + (S)-3-Methyl-2-oxopentanoic acid and 2-Methyl-1-hydroxybutyl-ThPP. (S)-3-Methyl-2-oxopentanoic acid + Thiamin diphosphate <=> 2-Methyl-1-hydroxybutyl-ThPP + CO2 (R07603, EC 1.2.4.4). Catalysed by 2-oxoisovalerate dehydrogenase E1 component subunit alpha: BS332_18150; 2-oxoisovalerate dehydrogenase E1 component subunit beta: BS332_18145.
Links 2-Methyl-1-hydroxybutyl-ThPP + Enzyme N6-(lipoyl)lysine and Thiamin diphosphate + [Dihydrolipoyllysine-residue (2-methylpropanoyl)transferase] S-(2-methylbutanoyl)dihydrolipoyllysine. 2-Methyl-1-hydroxybutyl-ThPP + Enzyme N6-(lipoyl)lysine <=> [Dihydrolipoyllysine-residue (2-methylpropanoyl)transferase] S-(2-methylbutanoyl)dihydrolipoyllysine + Thiamin diphosphate (R07604, EC 1.2.4.4). Catalysed by 2-oxoisovalerate dehydrogenase E1 component subunit alpha: BS332_18150; 2-oxoisovalerate dehydrogenase E1 component subunit beta: BS332_18145.
[Dihydrolipoyllysine-residue succinyltransferase] S-glutaryldihydrolipoyllysine => Enzyme N6-(dihydrolipoyl)lysine + Glutaryl-CoA. Glutaryl-CoA + Enzyme N6-(dihydrolipoyl)lysine <=> CoA + [Dihydrolipoyllysine-residue succinyltransferase] S-glutaryldihydrolipoyllysine (R02571, EC 2.3.1.61). Catalysed by 2-oxoglutarate dehydrogenase E2 component (dihydrolipoamide succinyltransferase): BS332_20910.
[Dihydrolipoyllysine-residue succinyltransferase] S-succinyldihydrolipoyllysine => Succinyl-CoA + Enzyme N6-(dihydrolipoyl)lysine. Succinyl-CoA + Enzyme N6-(dihydrolipoyl)lysine <=> CoA + [Dihydrolipoyllysine-residue succinyltransferase] S-succinyldihydrolipoyllysine (R02570, EC 2.3.1.61). Catalysed by 2-oxoglutarate dehydrogenase E2 component (dihydrolipoamide succinyltransferase): BS332_20910.

Modules complete in this genome:
Glycine cleavage system (M00621)
Pyruvate oxidation, pyruvate => acetyl-CoA (M00307)
Lipoic acid biosynthesis, plants and bacteria, octanoyl-ACP => dihydrolipoyl-E2/H (M00881)
